A KEGG organism pathway
Organism: Dyella stictolepturae 20L07 (Prokaryotes > Bacteria > other Gammaproteobacteria > Lysobacterales)
The steps and any description are KEGG's general ones. This genome's genes are matched to them by orthology.
Only part of this genome's gene assignments is listed here.

[Reactions]
  Acetyl-CoA <=> Malonyl-CoA. ATP + Acetyl-CoA + HCO3- <=> ADP + Orthophosphate + Malonyl-CoA (R00742, EC 6.4.1.2). Catalysed by acetyl-CoA carboxylase, biotin carboxylase subunit: accC (ACQZ29_19845).

The pathway described above: Fatty acid biosynthesis - Dyella stictolepturae 20L07
KEGG pathway dsg00061
Class: Metabolism > Lipid metabolism
